A KEGG organism pathway
Organism: Crocuta crocuta (spotted hyena) (Eukaryotes > Animals > Mammals > Carnivora)
Projected from a reference pathway through KEGG orthologs, so not all of it need apply to this organism.
Only part of this genome's gene assignments is listed here.

## Reactions
- Morphine (BAN) => Morphine-3-glucuronide. Morphine + UDP-glucuronate <=> Morphine-3-glucuronide + UDP (R08262, EC 2.4.1.17). Catalysed by glucuronosyltransferase: 144226968.
- Morphine (BAN) => Morphine-6-glucuronide. Morphine + UDP-glucuronate <=> Morphine-6-glucuronide + UDP (R08263, EC 2.4.1.17). Catalysed by glucuronosyltransferase: 144226968.
- Codeine (USP) => Codeine-6-glucuronide. UDP-glucuronate + Codeine <=> UDP + Codeine-6-glucuronide (R08261, EC 2.4.1.17). Catalysed by glucuronosyltransferase: 144226968.
- Aldophosphamide => 4-Glutathionyl cyclophosphamide. Aldophosphamide + Glutathione <=> 4-Glutathionyl cyclophosphamide + H2O (R08280, EC 2.5.1.18). Catalysed by prostaglandin-H2 D-isomerase / glutathione transferase: HPGDS (144230107); glutathione S-transferase kappa 1: GSTK1 (144242975); glutathione S-transferase P: GSTP1 (144237748).
- Aldophosphamide => Alcophosphamide. Aldophosphamide + NADH + H+ <=> Alcophosphamide + NAD+ (R08281, EC 1.1.1.1). Catalysed by S-(hydroxymethyl)glutathione dehydrogenase / alcohol dehydrogenase: ADH5 (144230130); alcohol dehydrogenase 4: 144230114.
- Aldophosphamide => Carboxyphosphamide. Aldophosphamide + NAD+ + H2O <=> Carboxyphosphamide + NADH + H+ (R08282, EC 1.2.1.5). Catalysed by aldehyde dehydrogenase (NAD(P)+): 144217163.
- Aldophosphamide => Carboxyphosphamide. Aldophosphamide + NADP+ + H2O <=> Carboxyphosphamide + NADPH + H+ (R08283, EC 1.2.1.5). Catalysed by aldehyde dehydrogenase (NAD(P)+): 144217163.
- Lidocaine (JP19/USP/INN) => Monoethylglycinexylidide. Lidocaine <=> Monoethylglycinexylidide (R08293, EC 1.14.14.1). Catalysed by cytochrome P450 family 1 subfamily A2: CYP1A2 (144216379).
- Lidocaine (JP19/USP/INN) => 3-Hydroxylidocaine. Lidocaine + NADPH + Oxygen + H+ <=> 3-Hydroxylidocaine + NADP+ + H2O (R08294, EC 1.14.14.1). Catalysed by cytochrome P450 family 1 subfamily A2: CYP1A2.
- Felbamate (USPINN) => p-Hydroxyfelbamate. Felbamate + NADPH + H+ + Oxygen <=> p-Hydroxyfelbamate + NADP+ + H2O (R08303, EC 1.14.14.-). Catalysed by cytochrome P450 family 2 subfamily E1: CYP2E1 (144230687).
- Felbamate (USPINN) => 2-Hydroxyfelbamate. Felbamate + NADPH + H+ + Oxygen <=> 2-Hydroxyfelbamate + NADP+ + H2O (R08304, EC 1.14.14.-). Catalysed by cytochrome P450 family 2 subfamily E1: CYP2E1.
- 2-Phenyl-1,3-propanediol monocarbamate => 3-Carbamoyl-2-phenylpropionaldehyde. 2-Phenyl-1,3-propanediol monocarbamate + NAD+ <=> 3-Carbamoyl-2-phenylpropionaldehyde + NADH + H+ (R08306, EC 1.1.1.1). Catalysed by S-(hydroxymethyl)glutathione dehydrogenase / alcohol dehydrogenase: ADH5; alcohol dehydrogenase 4: 144230114.
- 3-Carbamoyl-2-phenylpropionaldehyde => 3-Carbamoyl-2-phenylpropionic acid. 3-Carbamoyl-2-phenylpropionaldehyde + NAD+ + H2O <=> 3-Carbamoyl-2-phenylpropionic acid + NADH + H+ (R08307, EC 1.2.1.5). Catalysed by aldehyde dehydrogenase (NAD(P)+): 144217163.
- 4-Hydroxy-5-phenyltetrahydro-1,3-oxazin-2-one => 5-Phenyl-1,3-oxazinane-2,4-dione. 4-Hydroxy-5-phenyltetrahydro-1,3-oxazin-2-one + NAD+ <=> 5-Phenyl-1,3-oxazinane-2,4-dione + NADH + H+ (R08310, EC 1.1.1.1). Catalysed by S-(hydroxymethyl)glutathione dehydrogenase / alcohol dehydrogenase: ADH5; alcohol dehydrogenase 4: 144230114.
- Didemethylcitalopram => Citalopram aldehyde. Didemethylcitalopram + H2O + Oxygen <=> Citalopram aldehyde + Ammonia + Hydrogen peroxide (R08348, EC 1.4.3.4). Catalysed by monoamine oxidase: MAOB (144235110), MAOA (144235116).
- Citalopram aldehyde => Citalopram propionic acid. Citalopram aldehyde + H2O + Oxygen <=> Citalopram propionic acid + Hydrogen peroxide (R08349, EC 1.2.3.1). Catalysed by aldehyde oxidase: 144217882.
- Demethylcitalopram => Citalopram aldehyde. Demethylcitalopram + Oxygen + H2O <=> Citalopram aldehyde + Methylamine + Hydrogen peroxide (R08347, EC 1.4.3.4). Catalysed by monoamine oxidase: MAOB, MAOA.
- Citalopram (USP/INN) => Citalopram aldehyde. Citalopram + Oxygen + H2O <=> Citalopram aldehyde + Dimethylamine + Hydrogen peroxide (R08346, EC 1.4.3.4). Catalysed by monoamine oxidase: MAOB, MAOA.

The pathway described above: Drug metabolism - cytochrome P450 - Crocuta crocuta (spotted hyena)
KEGG pathway ccru00982
Class: Metabolism > Xenobiotics biodegradation and metabolism
